Organism: Marinomonas aquimarina. Proteins placed by automatic annotation (unreviewed entries).

Member: enoyl-[acyl-carrier-protein] reductase (NADH) (EC 1.3.1.9); trans-2-enoyl-CoA reductase (NAD(+)) (EC 1.3.1.44). Genes: fabV (MAQ5080_00456, A0A1A8T2E0)
  a 2,3-saturated acyl-[ACP] + NAD(+) = a (2E)-enoyl-[ACP] + NADH + H(+) [RHEA:10240]
  a 2,3-saturated acyl-CoA + NAD(+) = a (2E)-enoyl-CoA + NADH + H(+) [RHEA:18177]
Member: 3-hydroxyacyl-[acyl-carrier-protein] dehydratase (EC 4.2.1.59); trans-2-decenoyl-[acyl-carrier-protein] isomerase (EC 5.3.3.14). Genes: fabA (MAQ5080_01412, A0A1A8TAD6)
  a (3R)-hydroxyacyl-[ACP] = a (2E)-enoyl-[ACP] + H2O [RHEA:13097]
  (3R)-hydroxydecanoyl-[ACP] = (2E)-decenoyl-[ACP] + H2O [RHEA:41860]
  (2E)-decenoyl-[ACP] = (3Z)-decenoyl-[ACP] [RHEA:23568]
Member: 3-oxoacyl-[acyl-carrier-protein] reductase (EC 1.1.1.100). Genes: fabG_4 (MAQ5080_02067, A0A1A8TI27)
  a (3R)-hydroxyacyl-[ACP] + NADP(+) = a 3-oxoacyl-[ACP] + NADPH + H(+) [RHEA:17397]
Member: beta-ketoacyl-[acyl-carrier-protein] synthase I (EC 2.3.1.41). Genes: fabB (MAQ5080_01411, A0A1A8T9R6)
  a fatty acyl-[ACP] + malonyl-[ACP] + H(+) = a 3-oxoacyl-[ACP] + holo-[ACP] + CO2 [RHEA:22836]
  (3Z)-decenoyl-[ACP] + malonyl-[ACP] + H(+) = 3-oxo-(5Z)-dodecenoyl-[ACP] + holo-[ACP] + CO2 [RHEA:54940]
Member: beta-ketoacyl-[acyl-carrier-protein] synthase I (EC 2.3.1.41); beta-ketoacyl-[acyl-carrier-protein] synthase II (EC 2.3.1.179). Genes: fabF_2 (MAQ5080_02065, A0A1A8TI22)
  a fatty acyl-[ACP] + malonyl-[ACP] + H(+) = a 3-oxoacyl-[ACP] + holo-[ACP] + CO2 [RHEA:22836]
  (9Z)-hexadecenoyl-[ACP] + malonyl-[ACP] + H(+) = 3-oxo-(11Z)-octadecenoyl-[ACP] + holo-[ACP] + CO2 [RHEA:55040]
Other members. Genes: accB (MAQ5080_00529, A0A1A8T5H1), acpP (MAQ5080_02066, A0A1A8TFF8)

Pathway: fatty acid biosynthesis (lipid metabolism) in Marinomonas aquimarina.
